Organism: Embleya scabrispora. Proteins placed by automatic annotation (unreviewed entries).

Sub-pathway: 2-hydroxy-3-oxobutyl phosphate from D-ribulose 5-phosphate
Step 1 of 1: 3,4-dihydroxy-2-butanone-4-phosphate synthase (EC 4.1.99.12); GTP cyclohydrolase II (EC 3.5.4.25). Genes: ribBA (B4N89_02645, A0A1T3P7B8)
  D-ribulose 5-phosphate = (2S)-2-hydroxy-3-oxobutyl phosphate + formate + H(+) [RHEA:18457]
  GTP + 4 H2O = 2,5-diamino-6-hydroxy-4-(5-phosphoribosylamino)-pyrimidine + formate + 2 phosphate + 3 H(+) [RHEA:23704]

Sub-pathway: 5-amino-6-(D-ribitylamino)uracil from GTP
Step 2 of 4: diaminohydroxyphosphoribosylaminopyrimidine deaminase (EC 3.5.4.26); 5-amino-6-(5-phosphoribosylamino)uracil reductase (EC 1.1.1.193). Genes: B4N89_02660 (A0A1T3P724)
  2,5-diamino-6-hydroxy-4-(5-phosphoribosylamino)-pyrimidine + H2O + H(+) = 5-amino-6-(5-phospho-D-ribosylamino)uracil + NH4(+) [RHEA:21868]
  5-amino-6-(5-phospho-D-ribitylamino)uracil + NADP(+) = 5-amino-6-(5-phospho-D-ribosylamino)uracil + NADPH + H(+) [RHEA:17845]

Sub-pathway: riboflavin from 2-hydroxy-3-oxobutyl phosphate and 5-amino-6-(D-ribitylamino)uracil
Step 1 of 2: 6,7-dimethyl-8-ribityllumazine synthase (EC 2.5.1.78). Genes: ribH (B4N89_02640, A0A1T3NT95)
  (2S)-2-hydroxy-3-oxobutyl phosphate + 5-amino-6-(D-ribitylamino)uracil = 6,7-dimethyl-8-(1-D-ribityl)lumazine + phosphate + 2 H2O + H(+) [RHEA:26152]

Pathway: riboflavin biosynthesis (cofactor biosynthesis) in Embleya scabrispora.
